A KEGG organism pathway
Organism: Bifidobacterium catenulatum subsp. kashiwanohense JCM 15439 = DSM 21854 (Prokaryotes > Bacteria > Actinomycetota > Bifidobacterium)
Genes are placed on KEGG's reference pathway by orthology. The organism may not use every step.

Reactions:
O-Succinyl-L-homoserine + Hydrogen sulfide => Succinate + L-Homocysteine. O-Succinyl-L-homoserine + Hydrogen sulfide <=> L-Homocysteine + Succinate (R01288, EC 2.5.1.48). Catalysed by cystathionine gamma-synthase: BBKW_0516.
L-Homoserine => O-Succinyl-L-homoserine. Succinyl-CoA + L-Homoserine <=> CoA + O-Succinyl-L-homoserine (R01777, EC 2.3.1.46). Catalysed by homoserine O-succinyltransferase/O-acetyltransferase: BBKW_1682.

The pathway described above: Sulfur metabolism - Bifidobacterium catenulatum subsp. kashiwanohense JCM 15439 = DSM 21854
KEGG pathway bks00920
Class: Metabolism > Energy metabolism

Sulfur is an essential element for life and the metabolism of organic sulfur compounds plays an important role in the global sulfur cycle. Sulfur occurs in various oxidation states ranging from +6 in sulfate to -2 in sulfide (H2S). Sulfate reduction can occur in both an energy consuming assimilatory pathway and an energy producing dissimilatory pathway. The assimilatory pathway, which is found in a wide range of organisms, produces reduced sulfur compounds for the biosynthesis of S-containing amino acids and does not lead to direct excretion of sulfide. In the dissimilatory pathway, which is restricted to obligatory anaerobic bacterial and archaeal lineages, sulfate (or sulfur) is the terminal electron acceptor of the respiratory chain producing large quantities of inorganic sulfide. Both pathways start from the activation of sulfate by reaction with ATP to form adenylyl sulfate (APS). In the assimilatory pathway APS is converted to 3'-phosphoadenylyl sulfate (PAPS) and then reduced to sulfite, and sulfite is further reduced to sulfide by the assimilatory sulfite reductase. In the dissimilatory pathway APS is directly reduced to sulfite, and sulfite is further reduced to sulfide by the dissimilatory sulfite reductase. The capacity for oxidation of sulfur is quite widespread among bacteria and archaea, comprising phototrophs and chemolithoautotrophs. The SOX (sulfur-oxidation) system is a well-known sulfur oxidation pathway and is found in both photosynthetic and non-photosynthetic sulfur-oxidizing bacteria. Green sulfur bacteria and purple sulfur bacteria carry out anoxygenic photosynthesis with reduced sulfur compounds such as sulfide and elemental sulfur, as well as thiosulfate (in some species with the SOX system), as the electron donor for photoautotrophic growth. In some chemolithoautotrophic sulfur oxidizers (such as Thiobacillus denitrificans), it has been suggested that dissimilatory sulfur reduction enzymes operate in the reverse direction, forming a sulfur oxidation pathway from sulfite to APS and then to sulfate.
